Organism: Martelella radicis. Proteins placed by automatic annotation (unreviewed entries).

Member: carnitine 3-dehydrogenase (EC 1.1.1.108). Genes: GGR30_004543 (A0A7W6KRD8)
  carnitine + NAD(+) = 3-dehydrocarnitine + NADH + H(+) [RHEA:19265]

Pathway: carnitine metabolism (amine and polyamine metabolism) in Martelella radicis.
